Pathway: Viral life cycle - HIV-1 - Chryseobacterium shandongense
KEGG pathway csha03250
Organism: Chryseobacterium shandongense (Prokaryotes > Bacteria > Bacteroidota > Chryseobacterium)
Projected from a reference pathway through KEGG orthologs, so not all of it need apply to this organism.
Class: Genetic Information Processing > Information processing in viruses

## Genes
EG350_11185: peptidylprolyl isomerase [K03767; EC 5.2.1.8]
